# Protein translocation > peroxisome > importomer translocation system > cargo-receptor system > component Pex7

Organism: Brassica oleracea
Source: MapMan bin assignment (PLAZA 5.0)

Genes assigned to this bin (2):
- BolC3t19816H
- BolC5t31517H

Identifier: 23.4.1.1.2
Parent bin: Protein translocation > peroxisome > importomer translocation system > cargo-receptor system
